Organism: Adhaeribacter pallidiroseus. Proteins placed by automatic annotation (unreviewed entries).

Sub-pathway: L-valine from pyruvate
Step 1 of 4: acetolactate synthase (EC 2.2.1.6). Genes: ilvB (AHMF7616_04030, A0A369QM31), ilvH (AHMF7616_04029, A0A369QRE6)
  2 pyruvate + H(+) = (2S)-2-acetolactate + CO2 [RHEA:25249]
Step 3 of 4: dihydroxy-acid dehydratase (EC 4.2.1.9). Genes: ilvD (AHMF7616_04032, A0A369QM11)
  (2R,3R)-2,3-dihydroxy-3-methylpentanoate = (S)-3-methyl-2-oxopentanoate + H2O [RHEA:27694]
  (2R)-2,3-dihydroxy-3-methylbutanoate = 3-methyl-2-oxobutanoate + H2O [RHEA:24809]
Step 4 of 4: branched-chain-amino-acid transaminase (EC 2.6.1.42). Genes: AHMF7616_03097 (A0A369QHV0)
  L-isoleucine + 2-oxoglutarate = (S)-3-methyl-2-oxopentanoate + L-glutamate [RHEA:24801]
  L-leucine + 2-oxoglutarate = 4-methyl-2-oxopentanoate + L-glutamate [RHEA:18321]
  L-valine + 2-oxoglutarate = 3-methyl-2-oxobutanoate + L-glutamate [RHEA:24813]

Not placed at a step:
Other members. Genes: ilvC (AHMF7616_04028, A0A369QTA4)

Pathway: L-valine biosynthesis (amino-acid biosynthesis) in Adhaeribacter pallidiroseus.
